Organism: Mus musculus (translated from human by orthology)

Regulation collected from pathway and interaction resources:
Signalling regulators without a cited paper, each activates [this gene product]: Fdps, Fes, Fyn, Slk, Synm [KEGG]
Wt1 induces transcription of [this gene product] [DoRothEA-A, ExTRI, RegNetwork, TFactS, TRED, TRRUST, DoRothEA confidence A; PMID 11502835, 8622864, 9626060]
Foxo1 (Forkhead box protein O1) induces transcription of [this gene product] [ExTRI, NTNU.Curated; PMID 21423212, 23705021]
Ar (Androgen receptor) induces transcription of [this gene product] [ExTRI, TRRUST, DoRothEA confidence D; PMID 23318417]
Nr5a1 (Steroidogenic factor 1) represses transcription of [this gene product] [TRRUST, DoRothEA confidence D; PMID 17566092]
Pawr (PRKC apoptosis WT1 regulator protein) induces transcription of [this gene product] [TRRUST; PMID 11502835]
Tp53 (Cellular tumor antigen p53) induces transcription of [this gene product] [ExTRI, HTRI, HTRIdb, DoRothEA confidence D; PMID 18418052]
Binding partners, no direction known: Fbln1 [HPRD, Lit-BM-17, SPIKE; PMID 9927660, 16713569]; Hoxa1 [HuRI, IntAct; PMID 21653829, 32296183]; Igf2 [HPRD, SPIKE; PMID 10084601, 16189514]; Ins1 [HPRD, SPIKE; PMID 10084601, 16189514]; Ins2 [HPRD, SPIKE; PMID 10084601, 16189514]; S100a4 [HINT, HPRD, Lit-BM-17; PMID 12147716, 14606958]

Target: Ccn3
Identifier: Q64299
Protein name: CCN family member 3